Pathway: Ether lipid metabolism - Neisseria mucosa FDAARGOS_260
KEGG pathway nsi00565
Organism: Neisseria mucosa FDAARGOS_260 (Prokaryotes > Bacteria > Betaproteobacteria > Neisseria)
Genes are placed on KEGG's reference pathway by orthology. The organism may not use every step.
Class: Metabolism > Lipid metabolism

## Reactions
  O-1-Alk-1-enyl-2-acyl-sn-glycero-3-phosphoethanolamine => 1-(1-Alkenyl)-sn-glycero-3-phosphoethanolamine. O-1-Alk-1-enyl-2-acyl-sn-glycero-3-phosphoethanolamine + H2O <=> 1-(1-Alkenyl)-sn-glycero-3-phosphoethanolamine + Carboxylate (R07379, EC 3.1.1.4). Catalysed by phospholipase A1/A2: A6J88_01045.
  1-Radyl-2-acyl-sn-glycero-3-phosphocholine => 1-Organyl-2-lyso-sn-glycero-3-phosphocholine. 1-Radyl-2-acyl-sn-glycero-3-phosphocholine + H2O <=> 1-Organyl-2-lyso-sn-glycero-3-phosphocholine + Carboxylate (R07387, EC 3.1.1.4). Catalysed by phospholipase A1/A2: A6J88_01045.
